Oxidative Stress Induced Senescence

Organism: Mus musculus
Source: Reactome R-MMU-2559580

Inferred computationally, by protein orthology, from the curated human pathway; names of forms and residue numbers follow that pathway's proteins.

PMID: 8626550, 7816143, 19528227, 19451217, 9162092, 8774846, 9030721, 17332741, 19451218, 12189133, 11564866, 9195981, 16337592, 8846784, 7588633, 12808055, 12134156, 22325352, 8259215, 8974401, 17254968, 15563468, 9564042, 17210787, 15287722, 22020331, 12171911, 17344414, 12435631, 8622688, 14532106, 9628874, 9529249, 15866172, 16436515, 17395714, 11062067, 8622669, 19462008

Part of: Cellular Senescence

Steps, following the curated links (steps without a link are placed after those that make their inputs):

Step 1: ROS oxidize thioredoxin and activate MAP3K5
Reaction: MAP3K5:TXN + ROS -> MAP3K5 + 2xHC-TXN (Txn1)
Takes place in: cytosol
Activators (+): MINK1/TNIK
Where:
  MAP3K5:TXN = complex of MAP3K5, TXN (Txn1)
  ROS = reactive oxygen species
  2xHC-TXN (Txn1): with L-cystine (cross-link) at 32
  MINK1/TNIK = any of MINK1, TNIK, MAP4K4
PMID: 16337592, 9564042
Followed by: step 2

Step 2: MAP3K5 phosphorylates MKK3 and MKK6
Reaction: 2 ATP + MKK3, MKK6 -> p-S218,T222-MAP2K3, p-S207,T211-MAP2K6 + 2 ADP
Takes place in: cytosol
Catalysed by: MAP3K5, protein serine/threonine kinase activity (EC 2.7.11.-)
Where:
  MKK3, MKK6 = any of MAP2K3, MAP2K6
  p-S218,T222-MAP2K3, p-S207,T211-MAP2K6 = any of p-S218,T222-MAP2K3 (Map2k3), Map2k6 {O-phospho-L-serine at 207, O-phospho-L-threonine at 211}
  p-S218,T222-MAP2K3 (Map2k3): with O-phospho-L-serine at 218, O-phospho-L-threonine at 222
PMID: 15866172, 8974401
Followed by: step 3

Step 3: Phosphorylated MKK3/MKK6 migrates to nucleus
Reaction: p-S218,T222-MAP2K3, p-S207,T211-MAP2K6 [cytosol] -> p-S189,T193-MAP2K3, p-S207,T211-MAP2K6 [nucleoplasm]
Where:
  p-S189,T193-MAP2K3, p-S207,T211-MAP2K6 = any of p-S218,T222-MAP2K3 (Map2k3), p-S207,T211-MAP2K6 (Map2k6)
  p-S207,T211-MAP2K6 (Map2k6): with O-phospho-L-serine at 207, O-phospho-L-threonine at 211
PMID: 7535770, 9768359
Follows, from another pathway: activated human TAK1 phosphorylates MKK3/MKK6 (in activated TAK1 mediates p38 MAPK activation)
Followed by: step 7, step 4
Leads on, in another pathway, to: MAP2K6 phosphorylates PIP4K2B (in PI5P Regulates TP53 Acetylation)

Step 4: Activated human MKK3/MKK6 phosphorylates p38 MAPK complexed with MAPKAPK5
Reaction: 2 ATP + p38 MAPK:MAPKAPK5 -> 2 ADP + phospho-p38 MAPK: MAPKAPK5
Takes place in: nucleoplasm
Catalysed by: p-S189,T193-MAP2K3, p-S207,T211-MAP2K6, MAP kinase kinase activity (EC 2.7.12.2)
Where:
  p38 MAPK:MAPKAPK5 = complex of MAPK14,MAPK11, Mapkapk5
  MAPK14,MAPK11 = any of MAPK11, MAPK14
  phospho-p38 MAPK: MAPKAPK5 = complex of Mapkapk5, p-MAPK11/p-MAPK14
  p-MAPK11/p-MAPK14 = any of p-T180,Y182-Mapk11, p-T180,Y182-Mapk14
  p-T180,Y182-Mapk11: with O-phospho-L-threonine at 180, O4'-phospho-L-tyrosine at 182
  p-T180,Y182-Mapk14: with O-phospho-L-threonine at 180, O4'-phospho-L-tyrosine at 182
PMID: 17254968, 9628874, 12808055, 8622669
Followed by: step 5

Step 5: Active p38 MAPK phosphorylates MAPKAPK5
Reaction: ATP + phospho-p38 MAPK: MAPKAPK5 -> ADP + phospho-p38 MAPK:p-T-182-MAPKAPK5
Takes place in: nucleoplasm
Catalysed by: phospho-p38 MAPK: MAPKAPK5, protein serine/threonine kinase activity (EC 2.7.11.-)
Where:
  phospho-p38 MAPK:p-T-182-MAPKAPK5 = complex of p-T182-MAPKAPK5 (Mapkapk5), p-MAPK11/p-MAPK14
  p-T182-MAPKAPK5 (Mapkapk5): with O-phospho-L-threonine at 182
PMID: 9628874
Followed by: step 6

Step 6: MAPKAPK5 phosphorylates TP53
Reaction: 4 ATP + TP53 Tetramer -> 4 ADP + p-S37-TP53 Tetramer
Takes place in: nucleoplasm
Catalysed by: phospho-p38 MAPK:p-T-182-MAPKAPK5, protein serine/threonine kinase activity (active unit: p-T182-MAPKAPK5 (Mapkapk5)) (EC 2.7.11.-)
Where:
  TP53 Tetramer = complex of 4 TP53 (Trp53)
  p-S37-TP53 Tetramer = complex of 4 p-S37-TP53 (Trp53)
  p-S37-TP53 (Trp53): with O-phospho-L-serine at 37
PMID: 17254968
Follows, from another pathway: TP53 forms homotetramers (in Regulation of TP53 Expression)

Step 7: Activated human MKK3/MKK6 phosphorylates p38 MAPK complexed with MAPKAPK2 or MAPKAPK3
Reaction: 2 ATP + p38 MAPK:MAPKAPK2,3 -> 2 ADP + p-p38 MAPK: MAPKAPK2,3
Takes place in: nucleoplasm
Catalysed by: p-S189,T193-MAP2K3, p-S207,T211-MAP2K6, MAP kinase kinase activity (EC 2.7.12.2)
Where:
  p38 MAPK:MAPKAPK2,3 = complex of MAPKAP2,3, MAPK14,MAPK11
  MAPKAP2,3 = any of Mapkapk2, Mapkapk3
  p-p38 MAPK: MAPKAPK2,3 = complex of MAPKAP2,3, p-MAPK11/p-MAPK14
PMID: 7535770, 8622669
Followed by: step 8
Leads on, in another pathway, to: Phosphorylated MAPKs phosphorylate ATF-2 (in Activation of the AP-1 family of transcription factors)

Step 8: Active p38 MAPK phosphorylates MAPKAPK2 or 3
Reaction: 3 ATP + p-p38 MAPK: MAPKAPK2,3 -> 3 ADP + p-p38 MAPK:p-MAPKAPK2/3
Takes place in: nucleoplasm
Catalysed by: p-p38 MAPK: MAPKAPK2,3, protein serine/threonine kinase activity (active unit: p-MAPK11/p-MAPK14) (EC 2.7.11.-)
Where:
  p-p38 MAPK:p-MAPKAPK2/3 = complex of Active MAPKAP kinase, p-MAPK11/p-MAPK14
  Active MAPKAP kinase = any of p-T222,S272,T334-MAPKAPK2 (Mapkapk2), p-S,2T-MAPKAPK3 (Mapkapk3)
  p-T222,S272,T334-MAPKAPK2 (Mapkapk2): with O-phospho-L-threonine at 222, O-phospho-L-serine at 272, O-phospho-L-threonine at 334
  p-S,2T-MAPKAPK3 (Mapkapk3): with 2 x O-phospho-L-threonine, O-phospho-L-serine
PMID: 8626550, 8622688, 17255097, 8846784, 15287722, 8774846, 17395714, 12171911
Leads on, in another pathway, to: Nuclear export of human p38 MAPK mediated by its substrate MAPKAPK2 or 3 (in activated TAK1 mediates p38 MAPK activation)

Step 9: Phosphorylation of human JNKs by activated MKK4/MKK7
Reaction: 2 ATP + MAPK8,9,10 -> 2 ADP + phosphorylated JNKs: MAPK8_MAPK9_MAPK10
Takes place in: cytosol
Catalysed by: p-MAP2K4/p-MAP2K7, JUN kinase kinase activity (EC 2.7.12.2)
Where:
  MAPK8,9,10 = any of MAPK8, MAPK9, MAPK10
  phosphorylated JNKs: MAPK8_MAPK9_MAPK10 = any of p-T,Y-MAPK8 (Mapk8), p-T183,Y185-MAPK9 (Mapk9), p-T221,Y223-MAPK10 (Mapk10)
  p-T,Y-MAPK8 (Mapk8): with O-phospho-L-threonine, O4'-phospho-L-tyrosine
  p-T183,Y185-MAPK9 (Mapk9): with O-phospho-L-threonine at 183, O4'-phospho-L-tyrosine at 185
  p-T221,Y223-MAPK10 (Mapk10): with O-phospho-L-threonine at 221, O4'-phospho-L-tyrosine at 223
  p-MAP2K4/p-MAP2K7 = any of p-S271,T275-MAP2K7 (Map2k7), p-S257,T261-MAP2K4 (Map2k4)
  p-S271,T275-MAP2K7 (Map2k7): with O-phospho-L-serine at 271, O-phospho-L-threonine at 275
  p-S257,T261-MAP2K4 (Map2k4): with O-phospho-L-serine at 257, O-phospho-L-threonine at 261
PMID: 17875933, 18713996, 9162092, 16186825, 13130464, 11062067
Follows, from another pathway: Activated TAK1 phosphorylates MKK4/MKK7 (in JNK (c-Jun kinases) phosphorylation and activation mediated by activated human TAK1); Phosphorylation of MEK7 by MEKK1 (in FCERI mediated MAPK activation)
Followed by: step 10

Step 10: Activated human JNKs migrate to nucleoplasm
Reaction: phosphorylated JNKs: MAPK8_MAPK9_MAPK10 [cytosol] -> Phosphorylated JNKs: MAPK8, MAPK9, MAPK10 [nucleoplasm]
Where:
  Phosphorylated JNKs: MAPK8, MAPK9, MAPK10 = any of p-T,Y-MAPK8 (Mapk8), p-T183,Y185-MAPK9 (Mapk9), p-T221,Y223-MAPK10 (Mapk10)
PMID: 9195981, 12193592, 13130464
Followed by: step 11
Leads on, in another pathway, to: Phosphorylated MAPKs phosphorylate ATF-2 (in Activation of the AP-1 family of transcription factors)

Step 11: Activated JNKs phosphorylate c-JUN
Reaction: 2 ATP + JUN -> phospho-Jun + 2 ADP
Takes place in: nucleoplasm
Catalysed by: Phosphorylated JNKs: MAPK8, MAPK9, MAPK10, JUN kinase activity (EC 2.7.11.24)
Where:
  phospho-Jun: with O-phospho-L-serine at 63, O-phospho-L-serine at 73
PMID: 18793328, 10871633, 9561845
Followed by: step 13
Leads on, in another pathway, to: Formation of Activated Protein 1 (AP-1) complex. ATF2/c-JUN heterodimer. (in Activation of the AP-1 family of transcription factors)

Step 12: c-FOS activation by phospho ERK1/2
Reaction: 4 ATP + Fos -> 4 ADP + phospho-Fos
Takes place in: nucleoplasm
Catalysed by: p-T,Y MAPK dimers, protein serine/threonine kinase activity (EC 2.7.11.-)
Where:
  phospho-Fos: with O-phospho-L-serine at 362, O-phospho-L-serine at 374, O-phospho-L-threonine at 325, O-phospho-L-threonine at 331
  p-T,Y MAPK dimers = any of p-T202, Y204 MAPK3 dimer, p-Y185,Y187 MAPK1 dimer
  p-T202, Y204 MAPK3 dimer = complex of 2 p-T202,Y204-MAPK3 (Mapk3)
  p-T202,Y204-MAPK3 (Mapk3): with O-phospho-L-threonine at 202, O4'-phospho-L-tyrosine at 204
  p-Y185,Y187 MAPK1 dimer = complex of 2 p-T185,Y187-MAPK1 (Mapk1)
  p-T185,Y187-MAPK1 (Mapk1): with O-phospho-L-threonine at 185, O4'-phospho-L-tyrosine at 187
PMID: 7588633, 12134156
Follows, from another pathway: Phosphorylated MAPKs translocate into the nucleus (in RAF/MAP kinase cascade)
Followed by: step 13

Step 13: Formation of Activated Protein 1 (AP-1) complex. cFOS/c-JUN heterodimer.
Reaction: phospho-Jun + phospho-Fos -> p-2S-cJUN:p-2S,2T-cFOS
Takes place in: nucleoplasm
Where:
  p-2S-cJUN:p-2S,2T-cFOS = complex of phospho-Jun, phospho-Fos
PMID: 7816143, 9030721

Step 14: Association of INK4 family proteins with CDK4/6
Reaction: CDKN2B + CDK4,CDK6 -> CDK4,CDK6:INK4
Takes place in: cytosol
Where:
  CDK4,CDK6 = any of CDK4, CDK6
  CDK4,CDK6:INK4 = complex of CDKN2B, CDK4,CDK6
PMID: 7859739, 8078588, 8001816, 8741839, 8259215

Step 15: MDM2 ubiquitinates TP53
Reaction: 12 Ubiquitin + p-S166,S188-MDM2 dimer, p-S166,S188-MDM2,MDM4:TP53 -> p-S166,S188-MDM2 dimer, p-S166,S188-MDM2:MDM4 + PolyUb-TP53 Tetramer
Takes place in: nucleoplasm
Catalysed by: p-S166,S188-MDM2 dimer, p-S166,S188-MDM2,MDM4:TP53, ubiquitin protein ligase activity (EC 2.3.2.-)
Where:
  Ubiquitin = any of Ubiquitin (Uba52), Ubiquitin (Ubb 1), Ubiquitin (Pps27a) (Rps27a), Rps27a(77-152), Ubiquitin (Ubc 1), Ubiquitin (Ubc 2), Ubiquitin (Ubc 3), Ubiquitin related 1 (Ubc r1), Ubiquitin (Ubc 4), Ubiquitin (Ubc 5), Ubiquitin (Ubc 6), Ubiquitin (Ubc 7), Ubiquitin (Ubc 8)
  p-S166,S188-MDM2 dimer, p-S166,S188-MDM2,MDM4:TP53 = complex of p-S166,S188-MDM2 dimer, p-S166,S188-MDM2:MDM4, TP53 Tetramer
  p-S166,S188-MDM2 dimer, p-S166,S188-MDM2:MDM4 = any of p-S166,S188-MDM2 dimer, p-S166,S188-MDM2:MDM4
  p-S166,S188-MDM2 dimer = complex of 2 p-S166,S188-MDM2 (Mdm2)
  p-S166,S188-MDM2 (Mdm2): with O-phospho-L-serine at 166, O-phospho-L-serine at 188
  p-S166,S188-MDM2:MDM4 = complex of p-S166,S188-MDM2 (Mdm2), MDM4
  PolyUb-TP53 Tetramer = complex of 4 PolyUb-TP53 (Trp53)
  PolyUb-TP53 (Trp53): with ubiquitinylated lysine
PMID: 9824166, 8319905, 12421820, 10722742, 21986495, 10347217, 14507994
Follows, from another pathway: MDM2 binds TP53 (in Stabilization of p53)
Leads on, in another pathway, to: USP7 deubiquitinates TP53 and counteracts MDM2 (in Regulation of TP53 Degradation); Ubiquitinated TP53 translocates to the cytosol (in Stabilization of p53); GTSE1 binds TP53 (in G2/M Checkpoints)

Step 16: Formation of PRC2-EZH2 complex
Reaction: Rbbp4 + SUZ12 + RBBP7 + EED + Ezh2 -> PRC2 (EZH2) Core
Takes place in: nucleoplasm
Where:
  PRC2 (EZH2) Core = complex of SUZ12, RBBP4,7, EED, Ezh2
  RBBP4,7 = any of Rbbp4, RBBP7
PMID: 12435631

Step 17: KDM6B binds iron
Reaction: Fe2+ + KDM6B -> KDM6B:Fe2+
Takes place in: nucleoplasm
Where:
  KDM6B:Fe2+ = complex of Fe2+, KDM6B
PMID: 17825402

Participating genes (37): Cdk4, Cdk6, Cdkn2b, Eed, Ezh2, Fos, Jun, Kdm6b, Map2k3, Map2k4, Map2k6, Map2k7, Map3k5, Map4k4, Mapk1, Mapk10, Mapk11, Mapk14, Mapk3, Mapk8, Mapk9, Mapkapk2, Mapkapk3, Mapkapk5, Mdm2, Mdm4, Mink1, Rbbp4, Rbbp7, Rps27a, Suz12, Tnik, Trp53, Txn1, Uba52, Ubb, Ubc